Sulfur relay system - Rhizobium binxianense
KEGG pathway rbin04122
Organism: Rhizobium binxianense (Prokaryotes > Bacteria > Alphaproteobacteria > Rhizobium)
Genes are placed on KEGG's reference pathway by orthology. The organism may not use every step.
Class: Genetic Information Processing > Folding, sorting and degradation

Interactions and regulation (reference wiring, genes placed by orthology)
  PO860_09725 [iscS] activates sseA.
  PO860_09725 [iscS] activates PO860_18690 [tusA].
  moaD binds PO860_21030 [moeB].
  moaD activates PO860_05590 [MOCS2B].
  PO860_09725 [iscS] activates PO860_21030 [moeB].

Genes
  PO860_09725: cysteine desulfurase family protein [K04487; EC 2.8.1.7]
  sseA (PO860_07185): (GenBank) 3-mercaptopyruvate sulfurtransferase [K01011; EC 2.8.1.1, 2.8.1.2]
  PO860_18690: sulfurtransferase TusA family protein [K04085; EC 2.8.1.-]
  mnmA (PO860_16535): (GenBank) tRNA 2-thiouridine(34) synthase MnmA [K00566; EC 2.8.1.13]
  PO860_05590: molybdenum cofactor biosynthesis protein MoaE [K03635; EC 2.8.1.12]
  moaA (PO860_10405): (GenBank) GTP 3',8-cyclase MoaA [K03639; EC 4.1.99.22]
  moaD (PO860_05595): (GenBank) molybdopterin converting factor subunit 1 [K03636]
  PO860_21030: molybdopterin-synthase adenylyltransferase MoeB [K21029; EC 2.7.7.80]
  moaC (PO860_09310): (GenBank) cyclic pyranopterin monophosphate synthase MoaC [K03637; EC 4.6.1.17]
  moaB (PO860_02635): (GenBank) molybdenum cofactor biosynthesis protein B [K03638; EC 2.7.7.75]
